L-valine degradation in Camelimonas lactis

Class: Amino-acid degradation. Proteins placed by automatic annotation (unreviewed entries).

Member: 3-hydroxyisobutyrate dehydrogenase (EC 1.1.1.31). Genes: EV666_111114 (A0A4R2GQ62)
  3-hydroxy-2-methylpropanoate + NAD(+) = 2-methyl-3-oxopropanoate + NADH + H(+) [RHEA:17681]
